Phosphotransferase system (PTS) - Anatilimnocola aggregata
KEGG pathway aagg02060
Organism: Anatilimnocola aggregata (Prokaryotes > Bacteria > Planctomycetota > Anatilimnocola)
Projected from a reference pathway through KEGG orthologs, so not all of it need apply to this organism.
Class: Environmental Information Processing > Membrane transport

## Interactions and regulation (reference wiring, genes placed by orthology)
Key: -> activation, -| inhibition, => induced expression, =| repressed expression, --- binding, -+- dissociation, ..> indirect effect, -/- lost interaction, ... state change.
ptsI -> ptsH (phosphorylation)
Nitrogen is linked to manP (relation type not given)

## Genes
ptsI (ETAA8_55090): Phosphoenolpyruvate-protein phosphotransferase [K08483; EC 2.7.3.9]
ptsH (ETAA8_57320): Phosphocarrier protein HPr [K02784]
manP (ETAA8_57330): PTS system mannose-specific EIIBCA component [K02806; EC 2.7.1.-]
